UDP-alpha-D-xylose biosynthesis in Nostoc commune NIES-4072

Class: Nucleotide-sugar biosynthesis. Proteins placed by automatic annotation (unreviewed entries).

Other members. Genes: NIES4072_04130 (A0A2R5FEB4)
